A KEGG organism pathway
Organism: Clostridium tetani 12124569 (Prokaryotes > Bacteria > Clostridia > Clostridium)
The steps and any description are KEGG's general ones. This genome's genes are matched to them by orthology.

## Genes
  BN906_02656: 8-oxoguanine DNA glycosylase [K03660; EC 3.2.2.-, 4.2.99.18]
  BN906_00377: endonuclease III [K10773; EC 3.2.2.-, 4.2.99.18]
  BN906_01093: 3-methyladenine DNA glycosylase [K03652; EC 3.2.2.21]
  BN906_00003: DNA polymerase [K21929; EC 3.2.2.27]
  BN906_00245: DNA polymerase [K21929; EC 3.2.2.27]
  BN906_01746: exodeoxyribonuclease III [K01142; EC 3.1.11.2]
  BN906_01893: endonuclease IV [K01151; EC 3.1.21.2]
  BN906_02308: DNA polymerase I [K02335; EC 2.7.7.7]
  recJ_1 (BN906_01892): single-stranded-DNA-specific exonuclease recJ [K07462; EC 3.1.-.-]
  ligA (BN906_02617): NAD-dependent DNA ligase LigA [K01972; EC 6.5.1.2]

The pathway described above: Base excision repair - Clostridium tetani 12124569
KEGG pathway ctet03410
Class: Genetic Information Processing > Replication and repair

Base excision repair (BER) is the predominant DNA damage repair pathway for the processing of small base lesions, derived from oxidation and alkylation damages. BER is normally defined as DNA repair initiated by lesion-specific DNA glycosylases and completed by either of the two sub-pathways: short-patch BER where only one nucleotide is replaced and long-patch BER where 2-13 nucleotides are replaced. Each sub-pathway of BER relies on the formation of protein complexes that assemble at the site of the DNA lesion and facilitate repair in a coordinated fashion. This process of complex formation appears to provide an increase in specificity and efficiency to the BER pathway, thereby facilitating the maintenance of genome integrity by preventing the accumulation of highly toxic repair intermediates.
